Organism: Cucumis sativus L.
Source: MapMan bin assignment (PLAZA 5.0)

Genes assigned to this bin (1):
- CsaV3_5G013310

MapMan bin: Vesicle trafficking > ER export trafficking > Coat protein II (COPII) coatomer machinery > coat protein recruiting > guanyl-nucleotide exchange factor (Sec12)
Identifier: 22.1.1.2.2
Parent bin: Vesicle trafficking > ER export trafficking > Coat protein II (COPII) coatomer machinery > coat protein recruiting
